L-proline degradation into L-glutamate in Streptomyces paludis

Class: Amino-acid degradation. Proteins placed by automatic annotation (unreviewed entries).

Sub-pathway: L-glutamate from L-proline
Step 1 of 2: proline dehydrogenase (EC 1.5.5.2). Genes: DVK44_25585 (A0A345HUW2)
  L-proline + a quinone = (S)-1-pyrroline-5-carboxylate + a quinol + H(+) [RHEA:23784]
Step 2 of 2: L-glutamate gamma-semialdehyde dehydrogenase (EC 1.2.1.88). Genes: pruA (DVK44_25590, A0A345HUW3)
  L-glutamate 5-semialdehyde + NAD(+) + H2O = L-glutamate + NADH + 2 H(+) [RHEA:30235]
